Organism: Lonicera japonica
Source: MapMan bin assignment (PLAZA 5.0)

GET3-recruitment component (1):
Lj8C95T3

Component SGT2 (1):
Lj4A625G10

MapMan bin: Protein translocation > endoplasmic reticulum > GET post-translational insertion system > GET4-GET5 scaffold subcomplex
Identifier: 23.3.2.3
Parent bin: Protein translocation > endoplasmic reticulum > GET post-translational insertion system
Child terms with annotated genes: Protein translocation > endoplasmic reticulum > GET post-translational insertion system > GET4-GET5 scaffold subcomplex > GET3-recruitment component GET4 (1); Protein translocation > endoplasmic reticulum > GET post-translational insertion system > GET4-GET5 scaffold subcomplex > component SGT2 (1)
